Pathway: Thiamine metabolism - Lactiplantibacillus paraplantarum
KEGG pathway lpx00730
Organism: Lactiplantibacillus paraplantarum (Prokaryotes > Bacteria > Bacilli > Lactiplantibacillus)
The steps and any description are KEGG's general ones. This genome's genes are matched to them by orthology.
Class: Metabolism > Metabolism of cofactors and vitamins

Thiamine salvage pathway, HMP/HET => TMP (module M00899, complete in this genome):
(1) 5-(2-Hydroxyethyl)-4-methylthiazole => 4-Methyl-5-(2-phosphooxyethyl)thiazole. ATP + 5-(2-Hydroxyethyl)-4-methylthiazole <=> ADP + 4-Methyl-5-(2-phosphooxyethyl)thiazole (R04448, EC 2.7.1.50). Catalysed by hydroxyethylthiazole kinase: ASU28_03285.
(2) New starting compound: 4-Amino-5-hydroxymethyl-2-methylpyrimidine => 4-Amino-2-methyl-5-(phosphooxymethyl)pyrimidine. ATP + 4-Amino-5-hydroxymethyl-2-methylpyrimidine <=> ADP + 4-Amino-2-methyl-5-(phosphooxymethyl)pyrimidine (R03471, EC 2.7.1.49). Catalysed by hydroxymethylpyrimidine/phosphomethylpyrimidine kinase: ASU28_03290.
(3) 4-Amino-2-methyl-5-(phosphooxymethyl)pyrimidine => 4-Amino-5-hydroxymethyl-2-methylpyrimidine diphosphate. ATP + 4-Amino-2-methyl-5-(phosphooxymethyl)pyrimidine <=> ADP + 4-Amino-5-hydroxymethyl-2-methylpyrimidine diphosphate (R04509, EC 2.7.4.7). Catalysed by hydroxymethylpyrimidine/phosphomethylpyrimidine kinase: ASU28_03290.
(4) 4-Amino-5-hydroxymethyl-2-methylpyrimidine diphosphate + 4-Methyl-5-(2-phosphooxyethyl)thiazole => Thiamin monophosphate. 4-Amino-5-hydroxymethyl-2-methylpyrimidine diphosphate + 4-Methyl-5-(2-phosphooxyethyl)thiazole <=> Diphosphate + Thiamin monophosphate (R03223, EC 2.5.1.3). Catalysed by thiamine-phosphate pyrophosphorylase: ASU28_03295.

Further reactions:
Adenylyl-[sulfur-carrier protein] => Thiocarboxy-[sulfur-carrier protein]. [Enzyme]-S-sulfanylcysteine + Adenylyl-[sulfur-carrier protein] + Reduced acceptor <=> AMP + Thiocarboxy-[sulfur-carrier protein] + [Enzyme]-cysteine + Acceptor (R07461, EC 2.8.1.4). Catalysed by tRNA uracil 4-sulfurtransferase: ASU28_10065.
4-Amino-5-hydroxymethyl-2-methylpyrimidine diphosphate + 2-(2-Carboxy-4-methylthiazol-5-yl)ethyl phosphate => Thiamin monophosphate. 4-Amino-5-hydroxymethyl-2-methylpyrimidine diphosphate + 2-(2-Carboxy-4-methylthiazol-5-yl)ethyl phosphate <=> Thiamin monophosphate + Diphosphate + CO2 (R10712, EC 2.5.1.3). Catalysed by thiamine-phosphate pyrophosphorylase: ASU28_03295.
Thiamin monophosphate => Thiamine. Thiamin monophosphate + H2O <=> Thiamine + Orthophosphate (R02135, EC 3.1.3.100). Catalysed by ribosome biogenesis GTPase / thiamine phosphate phosphatase: ASU28_06710, ASU28_07035.
Thiamine => Thiamin diphosphate. ATP + Thiamine <=> AMP + Thiamin diphosphate (R00619, EC 2.7.6.2). Catalysed by thiamine pyrophosphokinase: ASU28_06720.
Thiamin diphosphate => Thiamin monophosphate. Thiamin diphosphate + H2O <=> Thiamin monophosphate + Orthophosphate (R00615, EC 3.6.1.-). Catalysed by ribosome biogenesis GTPase / thiamine phosphate phosphatase: ASU28_06710, ASU28_07035.
Thiamin diphosphate => Thiamin triphosphate. Thiamin diphosphate + ADP <=> Thiamin triphosphate + AMP (R11319, EC 2.7.4.3). Catalysed by adenylate kinase: ASU28_00930.
D-Glyceraldehyde 3-phosphate + Pyruvate => 1-Deoxy-D-xylulose 5-phosphate. Pyruvate + D-Glyceraldehyde 3-phosphate <=> 1-Deoxy-D-xylulose 5-phosphate + CO2 (R05636, EC 2.2.1.7). Catalysed by 1-deoxy-D-xylulose-5-phosphate synthase: ASU28_11075.
[Enzyme]-cysteine + L-Cysteine => [Enzyme]-S-sulfanylcysteine. [Enzyme]-cysteine + L-Cysteine <=> [Enzyme]-S-sulfanylcysteine + L-Alanine (R07460, EC 2.8.1.7). Catalysed by cysteine desulfurase: ASU28_09365, ASU28_10070.

Modules complete in this genome:
Thiamine salvage pathway, HMP/HET => TMP (M00899)
